# Graft-versus-host disease - Panthera pardus (leopard)
KEGG pathway ppad05332
Organism: Panthera pardus (leopard) (Eukaryotes > Animals > Mammals > Carnivora)
Derived from the reference map by orthology, which does not show that the pathway is active here.
Class: Human Diseases > Immune disease

Interactions and regulation (reference wiring, genes placed by orthology)
- FASLG activates FAS.
- CD80/CD86 activates CD28.
- 109249533 [MHC1] group (109249533 [MHC1], 109249536 [MHC1], 109260547 [MHC1], 109260633 [MHC1], 109261321 [MHC1], 109261353 [MHC1], 109261485 [MHC1], 109261493 [MHC1], 109261573 [MHC1]) has lost its interaction with KLRD1 group (KLRD1, 109259052 [KLRC1], 109259054 [KLRC1], 109259056 [KLRC1], 109259058 [KLRC1], 109259060 [KLRC1], 109259095 [KLRC1]).

Genes
- 109254955: granzyme B [K01353; EC 3.4.21.79]
- 109254957: granzyme B [K01353; EC 3.4.21.79]
- TNF (109260532): tumor necrosis factor [K03156]
- IL1A (109264514): interleukin-1 alpha isoform X1 [K04383]
- FASLG (109252525): tumor necrosis factor ligand superfamily member 6 [K04389]
- FAS (109255367): tumor necrosis factor receptor superfamily member 6 [K04390]
- IL1B (109264508): interleukin-1 beta [K04519]
- IFNG (109270472): interferon gamma [K04687]
- IL6 (109263814): interleukin-6 isoform X1 [K05405]
- CD80 (109266433): T-lymphocyte activation antigen CD80 isoform X1 [K05412]
- CD86 (109266469): T-lymphocyte activation antigen CD86 isoform X1 [K05413]
- IL2 (109248906): interleukin-2 [K05429]
- CD28 (109265193): T-cell-specific surface glycoprotein CD28 [K06470]
- KLRD1 (109259093): natural killer cells antigen CD94 [K06516]
- 109259052: NKG2-A\/NKG2-B type II integral membrane protein-like [K06541]
- 109259054: NKG2-A\/NKG2-B type II integral membrane protein-like [K06541]
- 109259056: NKG2-A\/NKG2-B type II integral membrane protein-like [K06541]
- 109259058: NKG2-A\/NKG2-B type II integral membrane protein-like [K06541]
- 109259060: NKG2-A\/NKG2-B type II integral membrane protein-like [K06541]
- 109259095: NKG2-A\/NKG2-B type II integral membrane protein-like isoform X1 [K06541]
- 109249533: MHC class I antigen [K06751]
- 109249536: MHC class I antigen [K06751]
- 109260547: MHC class I antigen [K06751]
- 109260633: MHC class I antigen [K06751]
- 109261321: MHC class I antigen [K06751]
- 109261353: MHC class I antigen [K06751]
- 109261485: MHC class I antigen [K06751]
- 109261493: MHC class I antigen [K06751]
- 109261573: MHC class I antigen [K06751]
- 109260700: HLA class II histocompatibility antigen, DR alpha chain [K06752]
- 109260707: LOW QUALITY PROTEIN: HLA class II histocompatibility antigen, DRB1-4 beta chain-like [K06752]
- 109261297: DLA class II histocompatibility antigen, DR-1 beta chain-like [K06752]
- 109261394: H-2 class II histocompatibility antigen, E-S beta chain-like [K06752]
- 109271408: HLA class II histocompatibility antigen, DO beta chain-like isoform X1 [K06752]
- 109271415: HLA class II histocompatibility antigen, DM beta chain isoform X1 [K06752]
- 109271416: HLA class II histocompatibility antigen, DM alpha chain [K06752]
- 109271420: HLA class II histocompatibility antigen, DO alpha chain-like [K06752]
- 109271422: RLA class II histocompatibility antigen, DP alpha-1 chain-like isoform X1 [K06752]
- 109271423: LOW QUALITY PROTEIN: HLA class II histocompatibility antigen, DP beta 1 chain [K06752]
- PRF1 (109264370): perforin-1 isoform X1 [K07818]
